A KEGG organism pathway
Organism: Bipolaris zeicola (Eukaryotes > Fungi > Ascomycetes > Dothideomycetes)
Genes are placed on KEGG's reference pathway by orthology. The organism may not use every step.

[Interactions and regulation (reference wiring, genes placed by orthology)]
- COCCADRAFT_23802 [CDC42] activates COCCADRAFT_3147 [WASL].
- COCCADRAFT_3147 [WASL] activates COCCADRAFT_26538 [ACTR2] group (COCCADRAFT_26538 [ACTR2], COCCADRAFT_96160 [ACTR3], COCCADRAFT_10095 [ARPC5], COCCADRAFT_21698 [ARPC4], COCCADRAFT_25876 [ARPC3], COCCADRAFT_23426 [ARPC1A_B], COCCADRAFT_36036 [ARPC2]).

[Genes]
- COCCADRAFT_23802: hypothetical protein [K04393]
- COCCADRAFT_28424: hypothetical protein [K04392]
- COCCADRAFT_3147: hypothetical protein [K23612]
- COCCADRAFT_26538: hypothetical protein [K17260]
- COCCADRAFT_96160: hypothetical protein [K18584]
- COCCADRAFT_23426: hypothetical protein [K05757]
- COCCADRAFT_36036: hypothetical protein [K05758]
- COCCADRAFT_25876: hypothetical protein [K05756]
- COCCADRAFT_21698: hypothetical protein [K05755]
- COCCADRAFT_10095: hypothetical protein [K05754]
- COCCADRAFT_24296: hypothetical protein [K16938]
- COCCADRAFT_3348: hypothetical protein [K04646]
- COCCADRAFT_29335: hypothetical protein [K13728]
- COCCADRAFT_1637: hypothetical protein [K12366]
- COCCADRAFT_108034: hypothetical protein [K04513]
- COCCADRAFT_9721: hypothetical protein [K04513]

The pathway described above: Bacterial invasion of epithelial cells - Bipolaris zeicola
KEGG pathway bze05100
Class: Human Diseases > Infectious disease: bacterial
